Acetyl-CoA biosynthesis in Paraburkholderia aromaticivorans

Class: Metabolic intermediate biosynthesis. Proteins placed by automatic annotation (unreviewed entries).

Sub-pathway: acetyl-CoA from acetate
Step 1 of 2: acetate kinase (EC 2.7.2.1). Genes: ackA (CJU94_15700, A0A248VLR6), ackA (CJU94_27590, A0A248VS83), ackA (CJU94_22460, A0A248VV46)
  acetate + ATP = acetyl phosphate + ADP [RHEA:11352]
